Organism: Pseudarthrobacter phenanthrenivorans Sphe3. Proteins placed by automatic annotation (unreviewed entries).

Other members. Genes: Asphe3_32740 (F0M3A6)

Pathway: acetoin degradation (ketone degradation) in Pseudarthrobacter phenanthrenivorans Sphe3.
